AMP biosynthesis via salvage pathway in Flavobacterium xanthum

Class: Purine metabolism. Proteins placed by automatic annotation (unreviewed entries).

Sub-pathway: AMP from ADP
Step 1 of 1: adenylate kinase (EC 2.7.4.3). Genes: adk (SAMN05443669_100391, A0A1M6YJ18)
  AMP + ATP = 2 ADP [RHEA:12973]

Sub-pathway: AMP from adenine
Step 1 of 1: adenine phosphoribosyltransferase (EC 2.4.2.7). Genes: apt (SAMN05443669_10547, A0A1M7KJP3)
  AMP + diphosphate = 5-phospho-alpha-D-ribose 1-diphosphate + adenine [RHEA:16609]
